A KEGG organism pathway
Organism: Marinobacter nanhaiticus (Prokaryotes > Bacteria > other Gammaproteobacteria > Marinobacter)
Derived from the reference map by orthology, which does not show that the pathway is active here.
Only part of this genome's gene assignments is listed here.

Reactions:
  sn-Glycerol 3-phosphate => 1-Acyl-sn-glycerol 3-phosphate. sn-Glycerol 3-phosphate + Acyl-CoA <=> 1-Acyl-sn-glycerol 3-phosphate + CoA (R00851, EC 2.3.1.15). Catalysed by glycerol-3-phosphate O-acyltransferase: plsB (RE428_34790).
  1-Acyl-sn-glycerol 3-phosphate => Phosphatidate. Phosphatidate + CoA <=> 1-Acyl-sn-glycerol 3-phosphate + Acyl-CoA (R02241, EC 2.3.1.51). Catalysed by 1-acyl-sn-glycerol-3-phosphate acyltransferase: RE428_45690.
  Glycerol => sn-Glycerol 3-phosphate. ATP + Glycerol <=> ADP + sn-Glycerol 3-phosphate (R00847, EC 2.7.1.30). Catalysed by glycerol kinase: glpK (RE428_20610).
  Acyl phosphate + sn-Glycerol 3-phosphate => 1-Acyl-sn-glycerol 3-phosphate. Acyl phosphate + sn-Glycerol 3-phosphate <=> 1-Acyl-sn-glycerol 3-phosphate + Orthophosphate (R12241, EC 2.3.1.275). Catalysed by acyl phosphate:glycerol-3-phosphate acyltransferase: plsY (RE428_08090).
  D-Glycerate => 2-Phospho-D-glycerate. D-Glycerate + ATP <=> 2-Phospho-D-glycerate + ADP (R08572, EC 2.7.1.165). Catalysed by glycerate 2-kinase: RE428_11190, RE428_34380.
  Acyl-[acyl-carrier protein] => Acyl phosphate. Acyl-[acyl-carrier protein] + Orthophosphate <=> Acyl phosphate + Acyl-carrier protein (R12240, EC 2.3.1.274). Catalysed by phosphate acyltransferase: plsX (RE428_19980).

This pathway is Glycerolipid metabolism - Marinobacter nanhaiticus.
KEGG pathway mnk00561
Class: Metabolism > Lipid metabolism
